EMBL GEMs Thermodesulfatator autotrophicus S606: Reactions with no subsystem
Organism: Thermodesulfatator autotrophicus S606
13 reactions and 8 genes.

- NAD+ + 1-Propanol <=> H+ + NADH + Propanal in the cytosol. Alcohol dehydrogenase (propanol) (EC 1.1.1.202), encoded by WP_082863588.1.
- L-Glutamate + Mercaptopyruvate => 2-Oxoglutarate + L-Cysteine in the cytosol. Cysteine transaminase irreversible (EC 2.6.1.3), no gene assigned.
- L-Cysteine + H+ + NADPH => L-Alanine + Hydrogen sulfide + NADP+ in the cytosol. Cysteine lyase (nadph), encoded by WP_068542107.1.
- 0.000215957 10-Formyltetrahydrofolate + 0.497466 L-Alanine + 0.000215957 S-Adenosyl-L-methionine + 0.286451 L-Arginine + 0.233442 L-Asparagine + 0.233442 L-Aspartate + 52.4155 ATP + 0.00504062 Calcium + 0.00504062 Chloride + 0.000557809 CoA + 9.68419e-05 Co2+ + 0.129292 CTP + 0.000686609 Cu2+ + 0.0886878 L-Cysteine + 0.0253397 DATP + 0.0261638 DCTP + 0.0261638 DGTP + 0.0253397 DTTP + 0.000215957 FAD + 0.00650293 Fe2+ + 0.00756142 Fe3+ + 0.254849 L-Glutamine + 0.254849 L-Glutamate + 0.59329 Glycine + 0.208303 GTP + 47.0666 H2O + 0.0917461 L-Histidine + 0.281354 L-Isoleucine + 0.189029 Potassium + 0.436303 L-Leucine + 0.332324 L-Lysine + 0.148832 L-Methionine + 0.00840103 Magnesium + 0.000215957 5,10-Methylenetetrahydrofolate + 0.000669178 Mn2+ + 9.68419e-05 Menaquinol 8 + 0.00177318 NAD+ + 0.000432883 NADP+ + 0.179414 L-Phenylalanine + 0.214074 L-Proline + 0.000215957 Pyridoxal 5'-phosphate + 0.000215957 Riboflavin + 0.208977 L-Serine + 0.004201 Sulfate + 0.000215957 5,6,7,8-Tetrahydrofolate + 0.000215957 Thiamine diphosphate + 0.245675 L-Threonine + 0.0550478 L-Tryptophan + 0.133541 L-Tyrosine + 0.0968419 Undecaprenyl-diphospho-N-acetylmuramoyl-(N-acetylglucosamine)-L-ala-D-glu-meso-2,6-diaminopimeloyl-D-ala-D-ala + 0.139553 UTP + 0.409798 L-Valine + 0.000330231 Zinc => 52.2462 ADP + 52.2462 H+ + 52.242 Phosphate + 0.749462 Diphosphate in the cytosol. Biomass reaction, no gene assigned.
- 2 Reduced glutathione + S-Sulfo-L-cysteine <=> L-Cysteine + Oxidized glutathione + H+ + Sulfite in the cytosol. SCYSSL, no gene assigned.
- (S)-3-Hydroxydodecanoyl-CoA <=> H2O + Trans Dodec 2 enoyl CoA in the cytosol. 3 hydroxyacyl CoA dehydratase  3 hydroxydodecanoyl CoA, no gene assigned.
- 2-Hydroxyhepta-2-4-dienedioate <=> 2-Oxohept-3-ene-1,7-dioate in the cytosol. 2-hydroxyhepta-2,4-diene-1,7-dioate isomerase, no gene assigned.
- 5-Formamido-1-(5-phospho-D-ribosyl)imidazole-4-carboxamide => H2O + IMP in the cytosol. IMP cyclohydrolase (EC 3.5.4.10), encoded by WP_068540954.1.
- (S)-2-Acetolactate + H+ + NADPH => (R)-2,3-Dihydroxy-3-methylbutanoate + NADP+ in the cytosol. Acetohydroxy acid isomeroreductase (EC 1.1.1.86), encoded by WP_068541277.1.
- 3-Phospho-D-glyceroyl phosphate + ADP <=> 3-Phospho-D-glycerate + ATP in the cytosol. Phosphoglycerate kinase, encoded by WP_068542986.1.
- Acetaldehyde + H2O + Ferredoxin (oxidized form 4:2) => Acetate + 3 H+ + Ferredoxin (reduced form 4:2) in the cytosol. Acetaldehyde:ferredoxin oxidoreductase, encoded by WP_068542938.1.
- H+ + NADH + 2 NADP+ + Ferredoxin (reduced form 4:2) => NAD+ + 2 NADPH + Ferredoxin (oxidized form 4:2) in the cytosol. Ferredoxin : nadp reductase, encoded by WP_068543643.1.
- 2 S-Adenosyl-L-methionine + Coproporphyrinogen III + 2 NADPH + 2 Ferredoxin (oxidized form 4:2) => 2 CO2 + 2 5'-Deoxyadenosine + 2 H+ + 2 L-Methionine + 2 NADP+ + Protoporphyrinogen IX + 2 Ferredoxin (reduced form 4:2) in the cytosol. Oxygen Independent coproporphyrinogen-III oxidase, encoded by WP_068541819.1.